Organism: Capsella rubella
Source: PlantRegMap
Method: promoter motif matches that lie in conserved elements or pass the FunTFBS conservation filter

Targets with a functional binding site (FunTFBS) (148):
Carubv10016276m.g, Carubv10023124m.g, Carubv10023022m.g, Carubv10024760m.g, Carubv10012627m.g, Carubv10015628m.g, Carubv10022083m.g, Carubv10022517m.g, Carubv10001400m.g, Carubv10017903m.g, Carubv10023591m.g, Carubv10013977m.g, Carubv10003931m.g, Carubv10015068m.g, Carubv10006043m.g, Carubv10022312m.g, Carubv10021893m.g, Carubv10026130m.g, Carubv10013229m.g, Carubv10015042m.g, Carubv10009235m.g, Carubv10022292m.g, Carubv10018144m.g, Carubv10019440m.g, Carubv10019401m.g,
Carubv10024417m.g, Carubv10017032m.g, Carubv10002620m.g, Carubv10004719m.g, Carubv10001361m.g, Carubv10010557m.g, Carubv10005890m.g, Carubv10005809m.g, Carubv10022302m.g, Carubv10020327m.g, Carubv10005333m.g, Carubv10008222m.g, Carubv10022001m.g, Carubv10007847m.g, Carubv10022774m.g, Carubv10000921m.g, Carubv10011666m.g, Carubv10025866m.g, Carubv10025592m.g, Carubv10013894m.g, Carubv10022573m.g, Carubv10011254m.g, Carubv10022183m.g, Carubv10022219m.g, Carubv10006639m.g,
Carubv10028256m.g, Carubv10024094m.g, Carubv10004286m.g, Carubv10002530m.g, Carubv10019758m.g, Carubv10012297m.g, Carubv10000508m.g, Carubv10006206m.g, Carubv10014259m.g, Carubv10003976m.g, Carubv10026122m.g, Carubv10017609m.g, Carubv10002138m.g, Carubv10005959m.g, Carubv10000823m.g, Carubv10015464m.g, Carubv10018259m.g, Carubv10024144m.g, Carubv10000977m.g, Carubv10002178m.g, Carubv10019213m.g, Carubv10015212m.g, Carubv10012889m.g, Carubv10001893m.g, Carubv10001670m.g,
Carubv10026991m.g, Carubv10003876m.g, Carubv10010037m.g, Carubv10025061m.g, Carubv10013792m.g, Carubv10018870m.g, Carubv10012315m.g, Carubv10019607m.g, Carubv10012083m.g, Carubv10025654m.g, Carubv10012322m.g, Carubv10008996m.g, Carubv10004331m.g, Carubv10019062m.g, Carubv10022495m.g, Carubv10016962m.g, Carubv10019099m.g, Carubv10012284m.g, Carubv10008775m.g, Carubv10002401m.g, Carubv10014974m.g, Carubv10022005m.g, Carubv10005928m.g, Carubv10023195m.g, Carubv10006072m.g,
Carubv10005371m.g, Carubv10001479m.g, Carubv10005570m.g, Carubv10002752m.g, Carubv10010431m.g, Carubv10025988m.g, Carubv10015018m.g, Carubv10025873m.g, Carubv10022177m.g, Carubv10020374m.g, Carubv10000915m.g, Carubv10013625m.g, Carubv10014090m.g, Carubv10005759m.g, Carubv10004311m.g, Carubv10019539m.g, Carubv10002774m.g, Carubv10017448m.g, Carubv10018986m.g, Carubv10022776m.g, Carubv10007035m.g, Carubv10018334m.g, Carubv10024530m.g, Carubv10004216m.g, Carubv10006947m.g,
Carubv10016134m.g, Carubv10004770m.g, Carubv10016892m.g, Carubv10008253m.g, Carubv10010570m.g, Carubv10016832m.g, Carubv10019323m.g, Carubv10007866m.g, Carubv10011096m.g, Carubv10015463m.g, Carubv10003835m.g, Carubv10018890m.g, Carubv10021099m.g, Carubv10024197m.g, Carubv10018988m.g, Carubv10023037m.g, Carubv10026220m.g, Carubv10001640m.g, Carubv10011371m.g, Carubv10013038m.g, Carubv10018670m.g, Carubv10011155m.g, Carubv10023130m.g

Targets with a motif in a conserved element (752):
Carubv10010351m.g, Carubv10004127m.g, Carubv10018234m.g, Carubv10012836m.g, Carubv10005068m.g, Carubv10000490m.g, Carubv10005032m.g, Carubv10009998m.g, Carubv10011435m.g, Carubv10017290m.g, Carubv10005519m.g, Carubv10027800m.g, Carubv10004844m.g, Carubv10012982m.g, Carubv10001098m.g, Carubv10024856m.g, Carubv10014913m.g, Carubv10012232m.g, Carubv10011121m.g, Carubv10007200m.g, Carubv10012280m.g, Carubv10008771m.g, Carubv10013852m.g, Carubv10012492m.g, Carubv10028225m.g,
Carubv10000120m.g, Carubv10015333m.g, Carubv10016956m.g, Carubv10016909m.g, Carubv10015809m.g, Carubv10024155m.g, Carubv10014987m.g, Carubv10011025m.g, Carubv10025210m.g, Carubv10027202m.g, Carubv10012387m.g, Carubv10003596m.g, Carubv10023047m.g, Carubv10009810m.g, Carubv10020853m.g, Carubv10022021m.g, Carubv10014900m.g, Carubv10020869m.g, Carubv10016731m.g, Carubv10022653m.g, Carubv10018685m.g, Carubv10027720m.g, Carubv10021904m.g, Carubv10004830m.g, Carubv10024953m.g,
Carubv10009701m.g, Carubv10027986m.g, Carubv10000637m.g, Carubv10028143m.g, Carubv10009983m.g, Carubv10021058m.g, Carubv10015744m.g, Carubv10008021m.g, Carubv10006974m.g, Carubv10022381m.g, Carubv10001931m.g, Carubv10017731m.g, Carubv10012753m.g, Carubv10009960m.g, Carubv10014015m.g, Carubv10020269m.g, Carubv10015239m.g, Carubv10006606m.g, Carubv10018295m.g, Carubv10011860m.g, Carubv10002053m.g, Carubv10025461m.g, Carubv10011870m.g, Carubv10018438m.g, Carubv10012006m.g,
Carubv10017555m.g, Carubv10013404m.g, Carubv10020209m.g, Carubv10005386m.g, Carubv10019591m.g, Carubv10026566m.g, Carubv10005947m.g, Carubv10004417m.g, Carubv10003595m.g, Carubv10015256m.g, Carubv10024016m.g, Carubv10014778m.g, Carubv10016242m.g, Carubv10023262m.g, Carubv10000242m.g, Carubv10002863m.g, Carubv10027995m.g, Carubv10015149m.g, Carubv10001638m.g, Carubv10001762m.g, Carubv10007880m.g, Carubv10004007m.g, Carubv10010610m.g, Carubv10022865m.g, Carubv10006353m.g,
Carubv10028138m.g, Carubv10020728m.g, Carubv10006960m.g, Carubv10015283m.g, Carubv10008376m.g, Carubv10005293m.g, Carubv10003486m.g, Carubv10018902m.g, Carubv10009746m.g, Carubv10025153m.g, Carubv10006836m.g, Carubv10021643m.g, Carubv10026960m.g, Carubv10005314m.g, Carubv10018867m.g, Carubv10016253m.g, Carubv10017083m.g, Carubv10002142m.g, Carubv10012664m.g, Carubv10009251m.g, Carubv10026700m.g, Carubv10026076m.g, Carubv10011468m.g, Carubv10012587m.g, Carubv10009437m.g,
Carubv10003763m.g, Carubv10016327m.g, Carubv10012901m.g, Carubv10014927m.g, Carubv10024484m.g, Carubv10013218m.g, Carubv10016806m.g, Carubv10024892m.g, Carubv10004260m.g, Carubv10026435m.g, Carubv10024696m.g, Carubv10012556m.g, Carubv10019080m.g, Carubv10027021m.g, Carubv10002217m.g, Carubv10010850m.g, Carubv10001831m.g, Carubv10022995m.g, Carubv10016059m.g, Carubv10002460m.g, Carubv10014320m.g, Carubv10027361m.g, Carubv10017095m.g, Carubv10021938m.g, Carubv10013035m.g,
Carubv10014117m.g, Carubv10028465m.g, Carubv10015081m.g, Carubv10012642m.g, Carubv10014922m.g, Carubv10016376m.g, Carubv10025156m.g, Carubv10015843m.g, Carubv10026153m.g, Carubv10011929m.g, Carubv10001437m.g, Carubv10026540m.g, Carubv10025883m.g, Carubv10015606m.g, Carubv10013777m.g, Carubv10008692m.g, Carubv10013897m.g, Carubv10025217m.g, Carubv10026370m.g, Carubv10024753m.g, Carubv10020830m.g, Carubv10027572m.g, Carubv10014434m.g, Carubv10016068m.g, Carubv10007249m.g,
Carubv10007833m.g, Carubv10007731m.g, Carubv10006908m.g, Carubv10021289m.g, Carubv10005119m.g, Carubv10000763m.g, Carubv10021648m.g, Carubv10027219m.g, Carubv10010597m.g, Carubv10020528m.g, Carubv10013376m.g, Carubv10022110m.g, Carubv10006213m.g, Carubv10019476m.g, Carubv10027633m.g, Carubv10025080m.g, Carubv10012470m.g, Carubv10027573m.g, Carubv10028423m.g, Carubv10003376m.g, Carubv10004990m.g, Carubv10007492m.g, Carubv10004134m.g, Carubv10018596m.g, Carubv10003727m.g,
Carubv10012643m.g, Carubv10012223m.g, Carubv10016139m.g, Carubv10025530m.g, Carubv10023524m.g, Carubv10022498m.g, Carubv10025482m.g, Carubv10019352m.g, Carubv10028613m.g, Carubv10023965m.g, Carubv10019795m.g, Carubv10021388m.g, Carubv10015310m.g, Carubv10027516m.g, Carubv10023594m.g, Carubv10004006m.g, Carubv10003068m.g, Carubv10009341m.g, Carubv10005236m.g, Carubv10026711m.g, Carubv10011763m.g, Carubv10020190m.g, Carubv10006060m.g, Carubv10019135m.g, Carubv10013402m.g,
Carubv10000633m.g, Carubv10014970m.g, Carubv10014729m.g, Carubv10019246m.g, Carubv10020861m.g, Carubv10012022m.g, Carubv10028693m.g, Carubv10004238m.g, Carubv10023003m.g, Carubv10001715m.g, Carubv10011408m.g, Carubv10025092m.g, Carubv10016444m.g, Carubv10007837m.g, Carubv10023673m.g, Carubv10005706m.g, Carubv10024746m.g, Carubv10024681m.g, Carubv10024442m.g, Carubv10007150m.g, Carubv10019137m.g, Carubv10012330m.g, Carubv10012625m.g, Carubv10001405m.g, Carubv10002469m.g,
Carubv10015693m.g, Carubv10013539m.g, Carubv10001539m.g, Carubv10005728m.g, Carubv10014265m.g, Carubv10023669m.g, Carubv10016664m.g, Carubv10011002m.g, Carubv10019928m.g, Carubv10017646m.g, Carubv10018317m.g, Carubv10027943m.g, Carubv10022037m.g, Carubv10006369m.g, Carubv10001086m.g, Carubv10015136m.g, Carubv10010811m.g, Carubv10009444m.g, Carubv10013274m.g, Carubv10010469m.g, Carubv10023358m.g, Carubv10018887m.g, Carubv10003748m.g, Carubv10023901m.g, Carubv10012343m.g,
Carubv10027069m.g, Carubv10012349m.g, Carubv10020708m.g, Carubv10008456m.g, Carubv10005895m.g, Carubv10021583m.g, Carubv10002574m.g, Carubv10005883m.g, Carubv10028453m.g, Carubv10007444m.g, Carubv10010757m.g, Carubv10014628m.g, Carubv10021603m.g, Carubv10018618m.g, Carubv10018417m.g, Carubv10021954m.g, Carubv10006027m.g, Carubv10003162m.g, Carubv10005980m.g, Carubv10021666m.g, Carubv10025183m.g, Carubv10012506m.g, Carubv10015854m.g, Carubv10024818m.g, Carubv10018681m.g,
Carubv10014243m.g, Carubv10024198m.g, Carubv10014923m.g, Carubv10008690m.g, Carubv10009806m.g, Carubv10012464m.g, Carubv10010355m.g, Carubv10019456m.g, Carubv10014777m.g, Carubv10015574m.g, Carubv10021727m.g, Carubv10028313m.g, Carubv10002139m.g, Carubv10022007m.g, Carubv10001124m.g, Carubv10011524m.g, Carubv10027667m.g, Carubv10017542m.g, Carubv10003173m.g, Carubv10004652m.g, Carubv10025424m.g, Carubv10014393m.g, Carubv10015199m.g, Carubv10015856m.g, Carubv10010045m.g,
Carubv10017593m.g, Carubv10007293m.g, Carubv10027243m.g, Carubv10009669m.g, Carubv10001313m.g, Carubv10025171m.g, Carubv10022801m.g, Carubv10002184m.g, Carubv10002852m.g, Carubv10004937m.g, Carubv10012377m.g, Carubv10006416m.g, Carubv10025602m.g, Carubv10003710m.g, Carubv10007365m.g, Carubv10003178m.g, Carubv10015862m.g, Carubv10017483m.g, Carubv10017306m.g, Carubv10003204m.g, Carubv10018972m.g, Carubv10013780m.g, Carubv10021262m.g, Carubv10006862m.g, Carubv10002670m.g,
Carubv10025942m.g, Carubv10016170m.g, Carubv10000649m.g, Carubv10028458m.g, Carubv10007089m.g, Carubv10019617m.g, Carubv10023133m.g, Carubv10008024m.g, Carubv10004506m.g, Carubv10002124m.g, Carubv10007269m.g, Carubv10008649m.g, Carubv10012520m.g, Carubv10011874m.g, Carubv10013192m.g, Carubv10011044m.g, Carubv10004686m.g, Carubv10012574m.g, Carubv10011124m.g, Carubv10017766m.g, Carubv10003804m.g, Carubv10005607m.g, Carubv10026249m.g, Carubv10015330m.g, Carubv10025350m.g,
Carubv10004474m.g, Carubv10008372m.g, Carubv10025528m.g, Carubv10020646m.g, Carubv10009211m.g, Carubv10011035m.g, Carubv10000393m.g, Carubv10003429m.g, Carubv10014025m.g, Carubv10023386m.g, Carubv10026264m.g, Carubv10000376m.g, Carubv10028628m.g, Carubv10021768m.g, Carubv10016274m.g, Carubv10016536m.g, Carubv10003049m.g, Carubv10021633m.g, Carubv10012207m.g, Carubv10011482m.g, Carubv10012007m.g, Carubv10005875m.g, Carubv10000404m.g, Carubv10016049m.g, Carubv10014325m.g,
Carubv10022548m.g, Carubv10018002m.g, Carubv10013361m.g, Carubv10018930m.g, Carubv10021692m.g, Carubv10003758m.g, Carubv10004275m.g, Carubv10013262m.g, Carubv10003760m.g, Carubv10008181m.g, Carubv10007148m.g, Carubv10026302m.g, Carubv10004493m.g, Carubv10002711m.g, Carubv10022221m.g, Carubv10018837m.g, Carubv10020655m.g, Carubv10008965m.g, Carubv10011014m.g, Carubv10008453m.g, Carubv10001794m.g, Carubv10009415m.g, Carubv10013691m.g, Carubv10009454m.g, Carubv10014356m.g,
Carubv10024018m.g, Carubv10019322m.g, Carubv10018248m.g, Carubv10026884m.g, Carubv10024707m.g, Carubv10026047m.g, Carubv10006423m.g, Carubv10000923m.g, Carubv10001175m.g, Carubv10022168m.g, Carubv10018397m.g, Carubv10019371m.g, Carubv10001758m.g, Carubv10023683m.g, Carubv10013856m.g, Carubv10003195m.g, Carubv10008821m.g, Carubv10001771m.g, Carubv10024250m.g, Carubv10002626m.g, Carubv10001600m.g, Carubv10014892m.g, Carubv10017007m.g, Carubv10027703m.g, Carubv10001475m.g,
Carubv10026819m.g, Carubv10024687m.g, Carubv10002580m.g, Carubv10010893m.g, Carubv10013913m.g, Carubv10028359m.g, Carubv10010366m.g, Carubv10016843m.g, Carubv10003475m.g, Carubv10009762m.g, Carubv10000020m.g, Carubv10004473m.g, Carubv10009971m.g, Carubv10015745m.g, Carubv10024325m.g, Carubv10012791m.g, Carubv10003629m.g, Carubv10014484m.g, Carubv10024915m.g, Carubv10025278m.g, Carubv10003217m.g, Carubv10023671m.g, Carubv10017620m.g, Carubv10020891m.g, Carubv10005724m.g,
Carubv10002932m.g, Carubv10011814m.g, Carubv10025452m.g, Carubv10015237m.g, Carubv10003172m.g, Carubv10028571m.g, Carubv10028272m.g, Carubv10026798m.g, Carubv10004829m.g, Carubv10002440m.g, Carubv10018827m.g, Carubv10017450m.g, Carubv10025117m.g, Carubv10005004m.g, Carubv10020845m.g, Carubv10009581m.g, Carubv10000778m.g, Carubv10019272m.g, Carubv10023372m.g, Carubv10017476m.g, Carubv10006710m.g, Carubv10013969m.g, Carubv10010862m.g, Carubv10018420m.g, Carubv10028484m.g,
Carubv10026281m.g, Carubv10021936m.g, Carubv10024936m.g, Carubv10012446m.g, Carubv10006575m.g, Carubv10009799m.g, Carubv10017960m.g, Carubv10010389m.g, Carubv10006023m.g, Carubv10011954m.g, Carubv10020331m.g, Carubv10000643m.g, Carubv10011564m.g, Carubv10009715m.g, Carubv10006999m.g, Carubv10014123m.g, Carubv10001790m.g, Carubv10025695m.g, Carubv10008479m.g, Carubv10012379m.g, Carubv10000087m.g, Carubv10028477m.g, Carubv10007636m.g, Carubv10020995m.g, Carubv10002071m.g,
Carubv10019163m.g, Carubv10021422m.g, Carubv10028441m.g, Carubv10010913m.g, Carubv10015998m.g, Carubv10000687m.g, Carubv10024267m.g, Carubv10026763m.g, Carubv10028649m.g, Carubv10016352m.g, Carubv10000689m.g, Carubv10020877m.g, Carubv10017641m.g, Carubv10025841m.g, Carubv10019195m.g, Carubv10021491m.g, Carubv10000593m.g, Carubv10003331m.g, Carubv10015128m.g, Carubv10013089m.g, Carubv10016955m.g, Carubv10028008m.g, Carubv10006376m.g, Carubv10021824m.g, Carubv10014658m.g,
Carubv10007717m.g, Carubv10022126m.g, Carubv10000362m.g, Carubv10011781m.g, Carubv10012334m.g, Carubv10006719m.g, Carubv10027210m.g, Carubv10027087m.g, Carubv10022346m.g, Carubv10009796m.g, Carubv10010222m.g, Carubv10002395m.g, Carubv10019357m.g, Carubv10006207m.g, Carubv10016013m.g, Carubv10015559m.g, Carubv10026288m.g, Carubv10012635m.g, Carubv10007291m.g, Carubv10007505m.g, Carubv10020670m.g, Carubv10003267m.g, Carubv10014915m.g, Carubv10017109m.g, Carubv10005772m.g,
Carubv10010134m.g, Carubv10000310m.g, Carubv10017920m.g, Carubv10018503m.g, Carubv10012145m.g, Carubv10026838m.g, Carubv10018527m.g, Carubv10028318m.g, Carubv10023125m.g, Carubv10018451m.g, Carubv10005019m.g, Carubv10002570m.g, Carubv10023254m.g, Carubv10006853m.g, Carubv10018163m.g, Carubv10003476m.g, Carubv10017503m.g, Carubv10006668m.g, Carubv10012760m.g, Carubv10015721m.g, Carubv10013163m.g, Carubv10011574m.g, Carubv10013515m.g, Carubv10007520m.g, Carubv10005638m.g,
Carubv10004040m.g, Carubv10014610m.g, Carubv10006593m.g, Carubv10002828m.g, Carubv10000311m.g, Carubv10000940m.g, Carubv10023771m.g, Carubv10024612m.g, Carubv10000209m.g, Carubv10011993m.g, Carubv10003499m.g, Carubv10000458m.g, Carubv10024041m.g, Carubv10019674m.g, Carubv10003213m.g, Carubv10021490m.g, Carubv10014981m.g, Carubv10026272m.g, Carubv10002465m.g, Carubv10003875m.g, Carubv10020695m.g, Carubv10017947m.g, Carubv10009664m.g, Carubv10016067m.g, Carubv10013273m.g,
Carubv10028282m.g, Carubv10022536m.g, Carubv10001448m.g, Carubv10015519m.g, Carubv10011939m.g, Carubv10018486m.g, Carubv10000554m.g, Carubv10028217m.g, Carubv10003556m.g, Carubv10019104m.g, Carubv10020370m.g, Carubv10020816m.g, Carubv10013421m.g, Carubv10016700m.g, Carubv10005665m.g, Carubv10004023m.g, Carubv10020139m.g, Carubv10013899m.g, Carubv10017966m.g, Carubv10021823m.g, Carubv10013045m.g, Carubv10010364m.g, Carubv10011475m.g, Carubv10027928m.g, Carubv10026100m.g,
Carubv10012555m.g, Carubv10024396m.g, Carubv10022979m.g, Carubv10023206m.g, Carubv10010555m.g, Carubv10004610m.g, Carubv10014751m.g, Carubv10010213m.g, Carubv10014007m.g, Carubv10003584m.g, Carubv10001721m.g, Carubv10001585m.g, Carubv10015710m.g, Carubv10014611m.g, Carubv10025415m.g, Carubv10018785m.g, Carubv10004154m.g, Carubv10026992m.g, Carubv10019533m.g, Carubv10003695m.g, Carubv10017033m.g, Carubv10004232m.g, Carubv10020570m.g, Carubv10014934m.g, Carubv10011125m.g,
Carubv10006962m.g, Carubv10025376m.g, Carubv10020733m.g, Carubv10016650m.g, Carubv10010006m.g, Carubv10014888m.g, Carubv10012759m.g, Carubv10021841m.g, Carubv10011251m.g, Carubv10014119m.g, Carubv10010681m.g, Carubv10004492m.g, Carubv10022154m.g, Carubv10002260m.g, Carubv10028063m.g, Carubv10022799m.g, Carubv10019921m.g, Carubv10010118m.g, Carubv10026472m.g, Carubv10009480m.g, Carubv10018305m.g, Carubv10020518m.g, Carubv10026905m.g, Carubv10004112m.g, Carubv10009904m.g,
Carubv10026025m.g, Carubv10014820m.g, Carubv10011689m.g, Carubv10017433m.g, Carubv10013156m.g, Carubv10009892m.g, Carubv10015528m.g, Carubv10003153m.g, Carubv10025670m.g, Carubv10027640m.g, Carubv10010339m.g, Carubv10024503m.g, Carubv10017704m.g, Carubv10000488m.g, Carubv10020945m.g, Carubv10014812m.g, Carubv10020107m.g, Carubv10026110m.g, Carubv10006222m.g, Carubv10024658m.g, Carubv10027704m.g, Carubv10018159m.g, Carubv10027089m.g, Carubv10019267m.g, Carubv10007507m.g,
Carubv10005872m.g, Carubv10002020m.g, Carubv10028541m.g, Carubv10011849m.g, Carubv10026036m.g, Carubv10025189m.g, Carubv10012140m.g, Carubv10022866m.g, Carubv10001988m.g, Carubv10003230m.g, Carubv10022827m.g, Carubv10003970m.g, Carubv10012765m.g, Carubv10026939m.g, Carubv10015224m.g, Carubv10011999m.g, Carubv10015465m.g, Carubv10018271m.g, Carubv10011195m.g, Carubv10006037m.g, Carubv10008924m.g, Carubv10020606m.g, Carubv10007097m.g, Carubv10024516m.g, Carubv10025576m.g,
Carubv10009922m.g, Carubv10010138m.g

Regulon: Carubv10010891m.g targets
